Organism: Gallionella capsiferriformans ES-2. Proteins placed by automatic annotation (unreviewed entries).

Sub-pathway: phenylpyruvate from prephenate
Step 1 of 1: prephenate dehydratase (EC 4.2.1.51); chorismate mutase (EC 5.4.99.5). Genes: Galf_1139 (D9SF70)
  prephenate + H(+) = 3-phenylpyruvate + CO2 + H2O [RHEA:21648]
  chorismate = prephenate [RHEA:13897]

Pathway: L-phenylalanine biosynthesis (amino-acid biosynthesis) in Gallionella capsiferriformans ES-2.
